Organism: Danio rerio

Inferred computationally, by protein orthology, from the curated human pathway; names of forms and residue numbers follow that pathway's proteins.

Steps in order:

1. Diacylgycerol activates Protein kinase C, alpha type
Inputs: PRKCA (prkcaa) [cytosol] + DAG [plasma membrane]
Outputs: Protein Kinase C, alpha type: DAG [plasma membrane]
Catalysed by: PRKCA (prkcaa) [cytosol], diacylglycerol binding
Where:
  DAG = 1,2-diacyl-sn-glycerol
  Protein Kinase C, alpha type: DAG = complex of DAG, PRKCA (prkcaa)
References, PMID: 11588141, 11997388
Next: step 2
Leads on, in another pathway, to: Activated PKC-alpha activate MMP3

2. Protein kinase C, alpha type phosphorylates MARCKS
Inputs: marcksa [plasma membrane] + 4 ATP [cytosol]
Outputs: phospho-marcksa [plasma membrane] + 4 ADP [cytosol]
Catalysed by: Protein Kinase C, alpha type: DAG [plasma membrane], protein serine/threonine kinase activity (active unit: PRKCA (prkcaa)) (EC 2.7.11.-)
Where:
  phospho-marcksa: with O-phospho-L-serine at 159, O-phospho-L-serine at 163, O-phospho-L-serine at 167, O-phospho-L-serine at 170
References, PMID: 1527003, 9808756, 11588141, 7989336, 8132675, 17081983

Members (2): marcksa, prkcaa

These steps make up the pathway: Acetylcholine regulates insulin secretion
Reactome R-DRE-399997; GO: positive regulation of insulin secretion (GO:0032024)

Parent pathway: Regulation of insulin secretion

References, PMID: 12161432, 11588141